Pathway: Folate biosynthesis - Methanolobus sp. ZRKC1
KEGG pathway mezk00790
Organism: Methanolobus sp. ZRKC1
Derived from the reference map by orthology, which does not show that the pathway is active here.
Only part of this genome's gene assignments is listed here.
Class: Metabolism > Metabolism of cofactors and vitamins

## Reactions
6-(Hydroxymethyl)-7,8-dihydropterin => Dihydropteroate. 6-(Hydroxymethyl)-7,8-dihydropterin + 4-Aminobenzoate <=> Dihydropteroate + H2O (R03066, EC 2.5.1.15). Catalysed by dihydropteroate synthase: folP (V7O59_05295).
6-Hydroxymethyl-7,8-dihydropterin diphosphate => Dihydropteroate. 6-Hydroxymethyl-7,8-dihydropterin diphosphate + 4-Aminobenzoate <=> Diphosphate + Dihydropteroate (R03067, EC 2.5.1.15). Catalysed by dihydropteroate synthase: folP.
7-Carboxy-7-carbaguanine => 7-Cyano-7-carbaguanine. 2 ATP + Ammonia + 7-Carboxy-7-carbaguanine <=> 2 AMP + 2 Diphosphate + 7-Cyano-7-carbaguanine (R09978, EC 6.3.4.20). Catalysed by 7-cyano-7-deazaguanine synthase: queC (V7O59_01525).
